Sphingolipid metabolism overview
Organism: Bos taurus. WikiPathways WP4725.
This pathway was inferred from Mus musculus pathway [WP4344_107206.gpml] with a 92.0% conversion rate.
Classified as: sphingomyelin metabolic pathway; sphingolipid biosynthetic pathway; sphingolipid metabolic pathway

This pathway is inspired by the Lipidmaps>Sphingolipids pathway [1].
Sphingolipids are a class of lipids, which act as signal transduction and cell recognition molecules.
This pathway provides an overview of the different tail lengths (on the right), which are used to convert sphinganine to DH-ceramide. All products are annotated with a lipid-class identifier.
The integrated pathway can be found here.

Steps of the pathway:
- (CoA(16:0), CoA(18:0), CoA(20:0), CoA(22:0), CoA(24:0), CoA(24:1), CoA(26:0), CoA(26:1)) + Sphinganine => DH-Ceramide
- DH-Ceramide -> DH-Cer-1-P (catalysed by CERK)
- DH-Ceramide => DH-SM (catalysed by (SGMS1, SGMS2); Rhea 44621)
- DH-Ceramide => DH-Glc-Cer (catalysed by UGCG)
- DH-Ceramide => DH-Gal-Cer (catalysed by UGT8)
- DH-Ceramide => Ceramide (catalysed by (DEGS1, DEGS2); Rhea 46545; EC:1.14.19.17)
- DH-SM => DH-Ceramide + NP type B (catalysed by SMPD1)
- Ceramide => Gal-Cer (catalysed by UGT8; Rhea 13094; EC:2.4.1.47)
- Ceramide => Glc-Cer (catalysed by UGCG; Rhea 12089; EC:2.4.1.80)
- Ceramide => SM (catalysed by (SGMS1, SGMS2); Rhea 18766; EC2.7.8.27)
- Ceramide => Cer-1-P (catalysed by CERK; Rhea 17930; EC:2.7.1.138)
- Ceramide => Sphingosine (catalysed by ASAH1; Rhea 20857; EC:3.5.1.23)
- Glc-Cer => Ceramide (catalysed by (GBA (GBA1), GBA2, GBA3); Rhea 13270; EC:3.2.1.45)
- SM => Ceramide + NP type B (catalysed by SMPD1; Rhea 19254; 3.1.4.12)
- Sphingosine => Sphingosine-1-phosphate (catalysed by (SPHK2, SPHK1); Rhea 35848; EC:2.7.1.91)
- Sphingosine-1-phosphate => Sphingosine (catalysed by (PLPP1, PLPP3, PLPP2); Rhea 27519)
- Sphingosine-1-phosphate => (2E)-hexadecenal + Ethanolamine-phosphate (catalysed by SGPL1; Rhea 33508; EC:4.1.2.27)
- CoA(16:0) => DH-Ceramide (catalysed by (CERS4, CERS6))
- Palmitoyl-CoA + Serine => 3-keto-sphinganine (catalysed by (SPTLC1, SPTLC2); Rhea 14762; EC:2.3.1.50)
- 3-keto-sphinganine => Sphinganine (catalysed by KDSR; Rhea 22642; EC:1.1.1.102)
- Sphinganine + ATP => Sphinganine-1-phosphate + ADP (catalysed by (SPHK2, SPHK1); Rhea 15466; EC:2.7.1.91)
- Sphinganine-1-phosphate + H₂O => Sphinganine (catalysed by (SGPP1, SGPP2); Rhea 27515; PMID 11756451)
- Sphinganine-1-phosphate => Hexadecanal + Ethanolamine-phosphate (catalysed by SGPL1; Rhea 18594; EC:4.1.2.27)
- CoA(18:0) => DH-Ceramide (catalysed by (CERS4, CERS1))
- CoA(20:0) => DH-Ceramide (catalysed by CERS4)
- CoA(22:0) => DH-Ceramide (catalysed by CERS4)
- CoA(24:0) => DH-Ceramide (catalysed by CERS2)
- CoA(24:1) => DH-Ceramide (catalysed by CERS2)
- CoA(26:0) => DH-Ceramide (catalysed by CERS3)
- CoA(26:1) => DH-Ceramide (catalysed by CERS3)

Gene products (28): PLPP1, CERK, SGPP1, ASAH1, SGMS1, SPHK2, SGPL1, UGCG, GBA1, SPTLC1, SPHK1, DEGS1, KDSR, SPTLC2, CERS4, CERS6, SMPD1, DEGS2, SGMS2, PLPP3, PLPP2, UGT8, CERS1, CERS2, CERS3, SGPP2, GBA2, GBA3

Small molecules: ATP, 3-keto-sphinganine, Palmitoyl-CoA, Serine, Hexadecanal, Ethanolamine-phosphate, H₂O, Sphingosine, Sphinganine, Sphinganine-1-phosphate, DH-Ceramide, Ceramide, Cer-1-P, DH-Cer-1-P, SM, Glc-Cer, DH-SM, DH-Glc-Cer, Gal-Cer, DH-Gal-Cer, Sphingosine-1-phosphate, (2E)-hexadecenal, CoA(16:0), CoA(18:0), CoA(20:0), CoA(22:0), CoA(24:0), CoA(24:1), CoA(26:0), CoA(26:1), ADP

Diagram labels: N-acyl chains:
Notes on components:
- Palmitoyl-CoA: aka CoA(16:0)
- PLPP2: Also known as PLPP2
- CoA(22:0): AKA "Coenzyme A, S-​docosanoate"
- CoA(24:0): AKA "Coenzyme A, S-​(tetracosanoate)​"
- CoA(24:1): AKA "Coenzyme A, S-​(15Z)​-​15-​tetracosenoate"
- CoA(26:0): AKA "Coenzyme A, S-​hexacosanoate"
Literature for components:
- 3-keto-sphinganine: PMID 12011104
- Palmitoyl-CoA: PMID 12011104
- Serine: PMID 12011104
- SPTLC1: PMID 19416851
- SPTLC2: PMID 19416851
- Sphinganine: PMID 12011104
- DH-Ceramide: PMID 12011104
- Ceramide: PMID 12011104
References:
- Le Stunff H et al. (2002) Characterization of murine sphingosine-1-phosphate phosphohydrolase. J Biol Chem. PMID 11756451
- Han G et al. (2009) Identification of small subunits of mammalian serinepalmitoyltransferase that confer distinct acyl-CoA substrate specificities. Proc Natl Acad Sci U S A. PMID 19416851
- Dennis EA et al. . PMID 20923771
- Merrill AH Jr (2002) De novo sphingolipid biosynthesis: a necessary, but dangerous, pathway. J Biol Chem. PMID 12011104